SRPX2
Organism: Canis lupus familiaris

Receptors in cell-cell communication lists:
PLAUR: listed by ConnectomeDB2025; inferred from the human pair; PMID 19667118